Pathway: Pyrimidine metabolism - Tardiphaga robiniae
KEGG pathway trb00240
Organism: Tardiphaga robiniae (Prokaryotes > Bacteria > Alphaproteobacteria > Tardiphaga)
Genes are placed on KEGG's reference pathway by orthology. The organism may not use every step.
Class: Metabolism > Nucleotide metabolism

Pyrimidine deoxyribonucleotide biosynthesis, UDP => dTTP (module M00938, complete in this genome):
1) UDP => dUDP. dUDP + Thioredoxin disulfide + H2O <=> Thioredoxin + UDP (R02018, EC 1.17.4.1). Catalysed by ribonucleoside-diphosphate reductase alpha chain: HB776_09155, HB776_29515; ribonucleoside-diphosphate reductase beta chain: HB776_29520.
2) dUDP <=> dUTP. ATP + dUDP <=> ADP + dUTP (R02331, EC 2.7.4.6). Catalysed by nucleoside-diphosphate kinase: ndk (HB776_10180).
3) dUTP => dUMP. dUTP + H2O <=> dUMP + Diphosphate (R02100, EC 3.6.1.23). Catalysed by dUTP diphosphatase: dut (HB776_24785).
4) dUMP => dTMP. dUMP + 5,10-Methylenetetrahydrofolate <=> Dihydrofolate + dTMP (R02101, EC 2.1.1.45). Catalysed by thymidylate synthase: thyA (HB776_02360).
5) dTMP => dTDP. ATP + dTMP <=> ADP + dTDP (R02094, EC 2.7.4.9). Catalysed by dTMP kinase: HB776_07605.
6) dTDP <=> dTTP. ATP + dTDP <=> ADP + dTTP (R02093, EC 2.7.4.6). Catalysed by nucleoside-diphosphate kinase: ndk.

Pyrimidine ribonucleotide biosynthesis, UMP => UDP/UTP,CDP/CTP (module M00052, complete in this genome):
1) UMP <=> UDP. ATP + UMP <=> ADP + UDP (R00158, EC 2.7.4.22). Catalysed by uridylate kinase: HB776_06545.
2) UDP <=> UTP. ATP + UDP <=> ADP + UTP (R00156, EC 2.7.4.6). Catalysed by nucleoside-diphosphate kinase: ndk.
3) UTP => CTP. ATP + UTP + Ammonia <=> ADP + Orthophosphate + CTP (R00571, EC 6.3.4.2). Catalysed by CTP synthase: HB776_06740. Alternatively: ATP + UTP + L-Glutamine + H2O <=> ADP + Orthophosphate + CTP + L-Glutamate (R00573, EC 6.3.4.2). Catalysed by CTP synthase: HB776_06740.
4) CTP <=> CDP. ATP + CDP <=> ADP + CTP (R00570, EC 2.7.4.6). Catalysed by nucleoside-diphosphate kinase: ndk.

Deoxyribonucleotide biosynthesis, ADP/GDP/CDP/UDP => dATP/dGTP/dCTP/dUTP (module M00053, complete in this genome):
1) ADP => dADP. dADP + Thioredoxin disulfide + H2O <=> Thioredoxin + ADP (R02017, EC 1.17.4.1). Catalysed by ribonucleoside-diphosphate reductase alpha chain: HB776_09155, HB776_29515; ribonucleoside-diphosphate reductase beta chain: HB776_29520.
2) dADP => dATP. ATP + dADP <=> ADP + dATP (R01137, EC 2.7.4.6). Catalysed by nucleoside-diphosphate kinase: ndk.
3) New starting compound: GDP => dGDP. dGDP + Thioredoxin disulfide + H2O <=> GDP + Thioredoxin (R02019, EC 1.17.4.1). Catalysed by ribonucleoside-diphosphate reductase alpha chain: HB776_09155, HB776_29515; ribonucleoside-diphosphate reductase beta chain: HB776_29520.
4) dGDP => dGTP. ATP + dGDP <=> ADP + dGTP (R01857, EC 2.7.4.6). Catalysed by nucleoside-diphosphate kinase: ndk.
5) New starting compound: CDP => dCDP. dCDP + Thioredoxin disulfide + H2O <=> Thioredoxin + CDP (R02024, EC 1.17.4.1). Catalysed by ribonucleoside-diphosphate reductase alpha chain: HB776_09155, HB776_29515; ribonucleoside-diphosphate reductase beta chain: HB776_29520.
6) dCDP <=> dCTP. ATP + dCDP <=> ADP + dCTP (R02326, EC 2.7.4.6). Catalysed by nucleoside-diphosphate kinase: ndk.
7) New starting compound: UDP => dUDP. Reaction R02018 (HB776_09155, HB776_29515, HB776_29520), as in step 1 of module M00938.
8) dUDP <=> dUTP. Reaction R02331 (ndk), as in step 2 of module M00938.

De novo pyrimidine biosynthesis, glutamine (+ PRPP) => UMP (module M00051, partly present):
1) L-Glutamine => Carbamoyl phosphate. 2 ATP + L-Glutamine + HCO3- + H2O <=> 2 ADP + Orthophosphate + L-Glutamate + Carbamoyl phosphate (R00575, EC 6.3.5.5). Catalysed by carbamoyl-phosphate synthase large subunit: carB (HB776_19385); carbamoyl-phosphate synthase small subunit: carA (HB776_16285).
2) Carbamoyl phosphate => N-Carbamoyl-L-aspartate. Carbamoyl phosphate + L-Aspartate <=> Orthophosphate + N-Carbamoyl-L-aspartate (R01397, EC 2.1.3.2). Catalysed by aspartate carbamoyltransferase catalytic subunit: HB776_11300.
3) N-Carbamoyl-L-aspartate <=> (S)-Dihydroorotate. (S)-Dihydroorotate + H2O <=> N-Carbamoyl-L-aspartate (R01993, EC 3.5.2.3). Catalysed by dihydroorotase: HB776_09775, HB776_11305, HB776_19950, HB776_21840, allB (HB776_25815).
4) (S)-Dihydroorotate <=> Orotate. (S)-Dihydroorotate + Quinone <=> Orotate + Hydroquinone (R01868, EC 1.3.5.2). Catalysed by dihydroorotate dehydrogenase: HB776_26380.
5) Orotate + 5-Phospho-alpha-D-ribose 1-diphosphate <=> Orotidine 5'-phosphate. Orotidine 5'-phosphate + Diphosphate <=> Orotate + 5-Phospho-alpha-D-ribose 1-diphosphate (R01870, EC 2.4.2.10). Catalysed by orotate phosphoribosyltransferase: HB776_27155.
6) Orotidine 5'-phosphate => UMP. Orotidine 5'-phosphate <=> UMP + CO2 (R00965, EC 4.1.1.23). Catalysed by orotidine-5'-phosphate decarboxylase: pyrF (HB776_24305).

Pyrimidine degradation, uracil => beta-alanine, thymine => 3-aminoisobutanoate (module M00046, partly present):
1) Uracil <=> 5,6-Dihydrouracil. Reaction R00978 or R00977. No gene is listed for this step.
2) 5,6-Dihydrouracil <=> 3-Ureidopropionate. 5,6-Dihydrouracil + H2O <=> 3-Ureidopropionate (R02269, EC 3.5.2.2). Catalysed by dihydropyrimidinase: hydA (HB776_00690), hydA (HB776_00890).
3) 3-Ureidopropionate => beta-Alanine. 3-Ureidopropionate + H2O <=> beta-Alanine + CO2 + Ammonia (R00905, EC 3.5.1.6). Catalysed by beta-ureidopropionase / N-carbamoyl-L-amino-acid hydrolase: HB776_15040, HB776_28625.
4) New starting compound: Thymine <=> (R)-5,6-Dihydrothymine. Reaction R01415 or R11026. No gene is listed for this step.
5) (R)-5,6-Dihydrothymine <=> (R)-3-Ureidoisobutyrate. (R)-5,6-Dihydrothymine + H2O <=> (R)-3-Ureidoisobutyrate (R03055, EC 3.5.2.2). Catalysed by dihydropyrimidinase: hydA.
6) (R)-3-Ureidoisobutyrate => (R)-3-Amino-2-methylpropanoate. (R)-3-Ureidoisobutyrate + H2O <=> (R)-3-Amino-2-methylpropanoate + CO2 + Ammonia (R04666, EC 3.5.1.6). Catalysed by beta-ureidopropionase / N-carbamoyl-L-amino-acid hydrolase: HB776_15040, HB776_28625.

Pyrimidine degradation, uracil => 3-hydroxypropanoate (module M00939, partly present):
1) Uracil => (Z)-3-Ureidoacrylate peracid. Uracil + Reduced FMN + Oxygen <=> (Z)-3-Ureidoacrylate peracid + FMN (R09936, EC 1.14.99.46). Catalysed by pyrimidine oxygenase: rutA (HB776_24815).
2) (Z)-3-Ureidoacrylate peracid => (Z)-3-Peroxyaminoacrylate. (Z)-3-Ureidoacrylate peracid + H2O <=> (Z)-3-Peroxyaminoacrylate + Carbamate (R09947, EC 3.5.1.110). Catalysed by ureidoacrylate peracid hydrolase: rutB (HB776_23755).
3) (Z)-3-Peroxyaminoacrylate <=> Aminoacrylate (R09982). Catalysed by aminoacrylate peracid reductase: rutC (HB776_23760).
4) Aminoacrylate => 3-Oxopropanoate. Aminoacrylate + H2O <=> 3-Oxopropanoate + Ammonia (R09983, EC 3.5.1.-). Catalysed by aminoacrylate hydrolase: rutD (HB776_23770).
5) 3-Oxopropanoate => 3-Hydroxypropanoate. Reaction R09289. No gene is listed for this step.

Further reactions:
Uracil => UMP. UMP + Diphosphate <=> Uracil + 5-Phospho-alpha-D-ribose 1-diphosphate (R00966, EC 2.4.2.9). Catalysed by uracil phosphoribosyltransferase: upp (HB776_09055).
UMP => Uridine. UMP + H2O <=> Uridine + Orthophosphate (R00963, EC 3.1.3.5). Catalysed by 5'-nucleotidase: HB776_18935; 5'/3'-nucleotidase: surE (HB776_06980).
dUMP => dUDP. ATP + dUMP <=> ADP + dUDP (R02098, EC 2.7.4.9). Catalysed by dTMP kinase: HB776_07605.
dUMP => Deoxyuridine. dUMP + H2O <=> Deoxyuridine + Orthophosphate (R02102, EC 3.1.3.5, 3.1.3.89). Catalysed by 5'-nucleotidase: HB776_18935; 5'/3'-nucleotidase: surE; 5'-nucleotidase: HB776_19965.
dTMP => Thymidine. dTMP + H2O <=> Thymidine + Orthophosphate (R01569, EC 3.1.3.5, 3.1.3.89). Catalysed by 5'-nucleotidase: HB776_18935; 5'/3'-nucleotidase: surE; 5'-nucleotidase: HB776_19965.
dTTP => dTMP. dTTP + H2O <=> dTMP + Diphosphate (R11323, EC 3.6.1.9, 3.6.1.-). Catalysed by nucleoside triphosphate diphosphatase: mazG (HB776_07955); nucleoside triphosphate pyrophosphatase: HB776_18255, HB776_24110.
Ureidoacrylate => Aminoacrylate + Carbamate. Ureidoacrylate + H2O <=> Aminoacrylate + Carbamate (R09980, EC 3.5.1.110). Catalysed by ureidoacrylate peracid hydrolase: rutB.
UTP => UMP. UTP + H2O <=> UMP + Diphosphate (R00662, EC 3.6.1.9, 3.6.1.-). Catalysed by nucleoside triphosphate diphosphatase: mazG; nucleoside triphosphate pyrophosphatase: HB776_18255, HB776_24110.
CTP => CMP. CTP + H2O <=> CMP + Diphosphate (R00515, EC 3.6.1.9, 3.6.1.-). Catalysed by nucleoside triphosphate diphosphatase: mazG; nucleoside triphosphate pyrophosphatase: HB776_18255, HB776_24110.
Cytosine => Uracil. Cytosine + H2O <=> Uracil + Ammonia (R00974, EC 3.5.4.1). Catalysed by cytosine/creatinine deaminase: HB776_15305, HB776_27855.
CMP => Cytidine. CMP + H2O <=> Cytidine + Orthophosphate (R00511, EC 3.1.3.5). Catalysed by 5'-nucleotidase: HB776_18935; 5'/3'-nucleotidase: surE.
CMP <=> CDP. ATP + CMP <=> ADP + CDP (R00512, EC 2.7.4.25). Catalysed by CMP/dCMP kinase: HB776_24695.
dCMP => Deoxycytidine. dCMP + H2O <=> Deoxycytidine + Orthophosphate (R01664, EC 3.1.3.5, 3.1.3.89). Catalysed by 5'-nucleotidase: HB776_18935; 5'/3'-nucleotidase: surE; 5'-nucleotidase: HB776_19965.
dCMP <=> dCDP. ATP + dCMP <=> ADP + dCDP (R01665, EC 2.7.4.25). Catalysed by CMP/dCMP kinase: HB776_24695.
2'-Deoxy-5-hydroxymethylcytidine-5'-diphosphate => 2'-Deoxy-5-hydroxymethylcytidine-5'-triphosphate. 2'-Deoxy-5-hydroxymethylcytidine-5'-diphosphate + ATP <=> 2'-Deoxy-5-hydroxymethylcytidine-5'-triphosphate + ADP (R00139, EC 2.7.4.6). Catalysed by nucleoside-diphosphate kinase: ndk.
dCTP => dUTP. dCTP + H2O <=> dUTP + Ammonia (R02325, EC 3.5.4.13). Catalysed by dCTP deaminase: HB776_26255.
5-Methylcytosine => Thymine. 5-Methylcytosine + H2O <=> Thymine + Ammonia (R01411, EC 3.5.4.1). Catalysed by cytosine/creatinine deaminase: HB776_15305, HB776_27855.
2',3'-Cyclic UMP => 3'-UMP. 2',3'-Cyclic UMP + H2O <=> 3'-UMP (R03538, EC 3.1.4.16). Catalysed by 2',3'-cyclic-nucleotide 2'-phosphodiesterase: HB776_15635.
3'-UMP => Uridine. 3'-UMP + H2O <=> Uridine + Orthophosphate (R01877, EC 3.1.3.6). Catalysed by 5'/3'-nucleotidase: surE.
2',3'-Cyclic CMP => 3'-CMP. 2',3'-Cyclic CMP + H2O <=> 3'-CMP (R03929, EC 3.1.4.16). Catalysed by 2',3'-cyclic-nucleotide 2'-phosphodiesterase: HB776_15635.
3'-CMP => Cytidine. 3'-CMP + H2O <=> Cytidine + Orthophosphate (R02370, EC 3.1.3.6). Catalysed by 5'/3'-nucleotidase: surE.

Compounds on the reference map, across all species:
UDP; DNA; RNA; CMP; CTP; L-Glutamine; UTP; Urea; beta-Alanine; UMP; Uracil; CDP; 5-Phospho-alpha-D-ribose 1-diphosphate; Carbamoyl phosphate; Thymine; Thymidine; 3-Oxopropanoate; dCMP; Orotate; Uridine; (S)-Dihydroorotate; dTDP; dTMP; dUMP; Cytosine; Malonate; 5,6-Dihydrouracil; N-Carbamoyl-L-aspartate; dCTP; dTTP; dUTP; Cytidine; Deoxyuridine; 2-Deoxy-D-ribose 1-phosphate; dCDP; Barbiturate; Deoxycytidine; 3',5'-Cyclic CMP; 3-Hydroxypropanoate; Orotidine 5'-phosphate; Pseudouridine 5'-phosphate; (R)-3-Amino-2-methylpropanoate; dUDP; 3'-UMP; Carbamate; Pseudouridine; Methylmalonate; 2',3'-Cyclic CMP; 2',3'-Cyclic UMP; 5-Methylcytosine; 3-Ureidopropionate; 5-Hydroxymethyldeoxycytidylate; 5-Methylbarbiturate; 3'-CMP; P1,P4-Bis(5'-uridyl) tetraphosphate; 2'-Deoxy-5-hydroxymethylcytidine-5'-diphosphate; 2'-Deoxy-5-hydroxymethylcytidine-5'-triphosphate; 3-Oxo-3-ureidopropanoate; (Z)-3-Ureidoacrylate peracid; (Z)-3-Peroxyaminoacrylate; Aminoacrylate; Ureidoacrylate; 3-Oxo-3-ureidoisobutyrate; (R)-5,6-Dihydrothymine; (R)-3-Ureidoisobutyrate; 3',5'-Cyclic UMP

Modules complete in this genome:
Pyrimidine ribonucleotide biosynthesis, UMP => UDP/UTP,CDP/CTP (M00052)
Deoxyribonucleotide biosynthesis, ADP/GDP/CDP/UDP => dATP/dGTP/dCTP/dUTP (M00053)
Pyrimidine deoxyribonucleotide biosynthesis, UDP => dTTP (M00938)

Related pathways:
Pentose phosphate pathway; Arginine biosynthesis; Alanine, aspartate and glutamate metabolism; Valine, leucine and isoleucine degradation; beta-Alanine metabolism
